baicalein metabolism

Organism: Zea mays Ky21
Source: MaizeGDB_E2P2_Ky21 E2P2 pathway table (computationally predicted pathway/genome database)

Identifier: PWY-7212
Pathway class: Flavone Biosynthesis
Linked pathways: baicalin -> baicalein degradation (hydrogen peroxide detoxification); chrysin -> chrysin biosynthesis
Expected taxonomic range: Viridiplantae
Expected taxonomic range: Viridiplantae
References: PMID 20708926, 7312987, 1313232, 9066718, 8390669, 23339711, 10724177, 8593473, 10872235, 10858442

Summary (from the reference record of this pathway):
Scutellaria baicalensis (Baikal skullcap), a species of the Lamiacea family, belongs to the 50 most important medicinal herbs used in traditional Chinese medicine. Especially the roots of this plant are rich on flavones which are characteristic tracer compounds in Scutellaria plants. The flavone aglycones and glucuronides baicalin, baicalein, wogonin 7-O-β-D-glucuronate and wogonin (see wogonin metabolism) are the most extensively studied flavones from Scutellaria and have shown interesting pharmacological properties [PMID 20708926]. Baicalein is more effective than baicalin and has demonstrated antibacterial [PMID 7312987], antiviral [PMID 1313232] and anticancer [PMID 9066718] properties. In addition baicalein was shown to stimulate the chloride secretion in marine vertebrates [PMID 8390669] and activates transcription factors involved in signaling pathways [PMID 23339711]. The metabolism of baicalein comprises 7-O-glucurosylation [PMID 10724177], deglucuronidation, [PMID 8593473], [PMID 10858442] and 7-O-glucosylation [PMID 10872235] reactions. Notably, the baicalin glucurosidase will generate more baicalein, which is usually present in Scutellaria at much lower concentrations than baicalin and might be a first plant defense response to deter pathogens [PMID 20708926]. Moreover, it appears that the baicalin glucurosidase reaction is involved in a novel hydrogen peroxide detoxification pathway (see baicalein degradation (hydrogen peroxide detoxification)).

Steps:
1. baicalin + H2O => baicalein + D-glucopyranuronate (EC 3.2.1.167; RXN-11760)
   no enzyme is linked to this step in the database
   follows step 3
2. chrysin + NADPH + dioxygen + 2 H+ => baicalein + NADP+ + H2O (EC 1.14.13.-; RXN-14237)
   no enzyme is linked to this step in the database
3. UDP-α-D-glucuronate + baicalein => H+ + UDP + baicalin (EC 2.4.1.253; RXN-11755)
   enzyme: baicalein 7-O-glucuronosyltransferase, encoded by Zm00031ab270530, Zm00031ab346120
   follows step 1
4. UDP-α-D-glucose + baicalein => baicalein 7-O-β-D-glucoside + UDP + H+ (EC 2.4.1.-; RXN-14238)
   no enzyme is linked to this step in the database
   follows step 1, 2

Genes (2): Zm00031ab270530, Zm00031ab346120
